Post-translational modification: synthesis of GPI-anchored proteins

Organism: Schizosaccharomyces pombe
Source: Reactome R-SPO-163125; GO: C-terminal protein lipidation (GO:0006501)

Inferred computationally, by protein orthology, from the curated human pathway; names of forms and residue numbers follow that pathway's proteins.

Part of: Post-translational protein modification
Contains the pathways:
- Synthesis of glycosylphosphatidylinositol (GPI)
- Synthesis of dolichyl-phosphate mannose

Members (sub-pathways included) (14): dpm1, dpm2, dpm3, gpi1, gpi10, gpi12, gpi15, gpi18, gpi2, gpi3, gwt1, its8, mug84, smp3